ATP synthase subunit b, mitochondrial (ATPsynB, UniProt Q9VT43)

Organism: Drosophila melanogaster

Function
Mitochondrial membrane ATP synthase (F(1)F(0) ATP synthase or Complex V) produces ATP from ADP in the presence of a proton gradient across the membrane which is generated by electron transport complexes of the respiratory chain. F-type ATPases consist of two structural domains, F(1) - containing the extramembraneous catalytic core, and F(0) - containing the membrane proton channel, linked together by a central stalk and a peripheral stalk. During catalysis, ATP synthesis in the catalytic domain of F(1) is coupled via a rotary mechanism of the central stalk subunits to proton translocation. Part of the complex F(0) domain and the peripheric stalk, which acts as a stator to hold the catalytic alpha(3)beta(3) subcomplex and subunit a/ATP6 static relative to the rotary elements.